Omega-3 fatty acid metabolism in Vulpes vulpes
Subsystem of 9627 (GEMsforTrophicLevels), a genome-scale metabolic model of Vulpes vulpes. It holds 75 reactions and 50 genes.

reaction | equation | compartment | EC | gene rule | PMID
HMR_2472: HMR 2472 | H+ + linolenoyl-CoA + NADPH + O2 => (6Z,9Z,12Z,15Z)-octadecatetraenoyl-CoA + 2 H2O + NADP+ | cytosol | 1.14.19.- | FADS3 or FADS2 or FADS1 | -
HMR_2475 | (6Z,9Z,12Z,15Z)-octadecatetraenoyl-CoA + H+ + malonyl-CoA => 3-keto-eicosa-8,11,14,17-all-cis-tetraenoyl-CoA + CO2 + CoA | cytosol | 2.3.1.199 | ELOVL7 or ELOVL5 or ELOVL3 or ELOVL2 or ELOVL1 or ELOVL6 or ELOVL4 | 10970790
HMR_2478 | 3-keto-eicosa-8,11,14,17-all-cis-tetraenoyl-CoA + H+ + NADPH => 3(S)-hydroxy-all-cis-8,11,14,17-eicosatetraenoyl-CoA + NADP+ | cytosol | 1.1.1.330 | HSD17B12 | 10970790
HMR_2480 | 3(S)-hydroxy-all-cis-8,11,14,17-eicosatetraenoyl-CoA => eicosa-(2E,8Z,11Z,14Z,17Z)-pentaenoyl-CoA + H2O | cytosol | 4.2.1.134 | HACD4 or HIGD2A or HACD1 or HACD2 or HACD3 or LOC112929026 | 10970790
HMR_2482 | eicosa-(2E,8Z,11Z,14Z,17Z)-pentaenoyl-CoA + H+ + NADPH => (8Z,11Z,14Z,17Z)-eicosatetraenoyl-CoA + NADP+ | cytosol | 1.3.1.93 | TECRL or TECR | 10970790
HMR_2484: HMR 2484 | (8Z,11Z,14Z,17Z)-eicosatetraenoyl-CoA + H+ + NADPH + O2 => (5Z,8Z,11Z,14Z,17Z)-eicosapentaenoyl-CoA + 2 H2O + NADP+ | cytosol | 1.14.19.- | FADS3 or FADS2 or FADS1 | -
HMR_2486 | (5Z,8Z,11Z,14Z,17Z)-eicosapentaenoyl-CoA + H+ + malonyl-CoA => 3-oxo-docosa-7,10,13,16,19-all-cis-pentaenoyl-CoA + CO2 + CoA | cytosol | 2.3.1.199 | ELOVL7 or ELOVL5 or ELOVL3 or ELOVL2 or ELOVL1 or ELOVL6 or ELOVL4 | 10970790
HMR_2489 | 3-oxo-docosa-7,10,13,16,19-all-cis-pentaenoyl-CoA + H+ + NADPH => 3(S)-hydroxy-docosa-7,10,13,16,19-all-cis-pentaenoyl-CoA + NADP+ | cytosol | 1.1.1.330 | HSD17B12 | 10970790
HMR_2491 | 3(S)-hydroxy-docosa-7,10,13,16,19-all-cis-pentaenoyl-CoA => 2-trans-7,10,13,16,19-all-cis-docosahexaenoyl-CoA + H2O | cytosol | 4.2.1.134 | HACD4 or HIGD2A or HACD1 or HACD2 or HACD3 or LOC112929026 | 10970790
HMR_2493 | 2-trans-7,10,13,16,19-all-cis-docosahexaenoyl-CoA + H+ + NADPH => (7Z,10Z,13Z,16Z,19Z)-docosapentaenoyl-CoA + NADP+ | cytosol | 1.3.1.93 | TECRL or TECR | 10970790
HMR_2495: HMR 2495 | (7Z,10Z,13Z,16Z,19Z)-docosapentaenoyl-CoA + H+ + NADPH + O2 => (4Z,7Z,10Z,13Z,16Z,19Z)-docosahexaenoyl-CoA + 2 H2O + NADP+ | cytosol | - | - | -
HMR_2497 | (7Z,10Z,13Z,16Z,19Z)-docosapentaenoyl-CoA + H+ + malonyl-CoA => 3-oxo-tetracosa-9,12,15,18,21-all-cis-pentaenoyl-CoA + CO2 + CoA | cytosol | 2.3.1.199 | ELOVL7 or ELOVL5 or ELOVL3 or ELOVL2 or ELOVL1 or ELOVL6 or ELOVL4 | 10970790
HMR_2499 | 3-oxo-tetracosa-9,12,15,18,21-all-cis-pentaenoyl-CoA + H+ + NADPH => 3(S)-hydroxy-tetracosa-9,12,15,18,21-all-cis-pentaenoyl-CoA + NADP+ | cytosol | 1.1.1.330 | HSD17B12 | 10970790
HMR_2501 | 3(S)-hydroxy-tetracosa-9,12,15,18,21-all-cis-pentaenoyl-CoA => 2-trans-9,12,15,18,21-all-cis-tetracosahexaenoyl-CoA + H2O | cytosol | 4.2.1.134 | HACD4 or HIGD2A or HACD1 or HACD2 or HACD3 or LOC112929026 | 10970790
HMR_2503 | 2-trans-9,12,15,18,21-all-cis-tetracosahexaenoyl-CoA + H+ + NADPH => (9Z,12Z,15Z,18Z,21Z)-tetracosapentaenoyl-CoA + NADP+ | cytosol | 1.3.1.93 | TECRL or TECR | 10970790
HMR_2505 | (9Z,12Z,15Z,18Z,21Z)-tetracosapentaenoyl-CoA + H+ + NADH + O2 => (6Z,9Z,12Z,15Z,18Z,21Z)-tetracosahexaenoyl-CoA + 2 H2O + NAD+ | cytosol | 1.14.19.3 | FADS3 or FADS2 or FADS1 | -
HMR_2515 | (8Z,11Z,14Z,17Z)-eicosatetraenoyl-CoA + H+ + malonyl-CoA => 3-oxo-docosa-10,13,16,19-all-cis-tetraenoyl-CoA + CO2 + CoA | cytosol | 2.3.1.199 | ELOVL7 or ELOVL5 or ELOVL3 or ELOVL2 or ELOVL1 or ELOVL6 or ELOVL4 | 10970790
HMR_2516 | 3-oxo-docosa-10,13,16,19-all-cis-tetraenoyl-CoA + H+ + NADPH => 3(S)-hydroxy-docosa-10,13,16,19-all-cis-tetraenoyl-CoA + NADP+ | cytosol | 1.1.1.330 | HSD17B12 | 10970790
HMR_2518 | 3(S)-hydroxy-docosa-10,13,16,19-all-cis-tetraenoyl-CoA => H2O + trans,cis,cis,cis,cis-2,10,13,16,19-docosapentaenoyl-CoA | cytosol | 4.2.1.134 | HACD4 or HIGD2A or HACD1 or HACD2 or HACD3 or LOC112929026 | 10970790
HMR_2520 | H+ + NADPH + trans,cis,cis,cis,cis-2,10,13,16,19-docosapentaenoyl-CoA => 10,13,16,19-docosatetraenoyl-CoA + NADP+ | cytosol | 1.3.1.93 | TECRL or TECR | 10970790
HMR_2522 | 10,13,16,19-docosatetraenoyl-CoA + H+ + malonyl-CoA => 3-oxo-tetracosa-12,15,18,21-all-cis-tetraenoyl-CoA + CO2 + CoA | cytosol | 2.3.1.199 | ELOVL7 or ELOVL5 or ELOVL3 or ELOVL2 or ELOVL1 or ELOVL6 or ELOVL4 | 10970790
HMR_2524 | 3-oxo-tetracosa-12,15,18,21-all-cis-tetraenoyl-CoA + H+ + NADPH => 3(S)-hydroxy-tetracosa-12,15,18,21-all-cis-tetraenoyl-CoA + NADP+ | cytosol | 1.1.1.330 | HSD17B12 | 10970790
HMR_2526 | 3(S)-hydroxy-tetracosa-12,15,18,21-all-cis-tetraenoyl-CoA => H2O + trans,cis,cis,cis,cis-2,12,15,18,21-tetracosapentaenoyl-CoA | cytosol | 4.2.1.134 | HACD4 or HIGD2A or HACD1 or HACD2 or HACD3 or LOC112929026 | 10970790
HMR_2528 | H+ + NADPH + trans,cis,cis,cis,cis-2,12,15,18,21-tetracosapentaenoyl-CoA => 12,15,18,21-tetracosatetraenoyl-CoA + NADP+ | cytosol | 1.3.1.93 | TECRL or TECR | 10970790
HMR_2510 | (6Z,9Z,12Z,15Z,18Z,21Z)-tetracosahexaenoyl-CoA + O2 => delta2-THA-CoA + H2O2 | peroxisome | 1.3.3.6 | ACOX1 or ACOX3 | 11734209
HMR_2511 | delta2-THA-CoA + H2O => 3-hydroxy-THA-CoA | peroxisome | 4.2.1.17 | ECI1 and EHHADH and HADHA and ECI2 | 11734209
HMR_2512 | 3-hydroxy-THA-CoA + NAD+ => 3-keto-THA-CoA + H+ + NADH | peroxisome | 1.1.1.35, 1.1.1.211 | ACAA1 and EHHADH and HSD17B4 | 11734209
HMR_2513 | 3-keto-THA-CoA + CoA => (4Z,7Z,10Z,13Z,16Z,19Z)-docosahexaenoyl-CoA + acetyl-CoA | peroxisome | 2.3.1.16 | ACAA1 and MYO5B | 11734209
HMR_2530: Very-Long-Chain 3-Oxoacyl Coenzyme A Synthase | H+ + linolenoyl-CoA + malonyl-CoA => 3-oxoeicosa-cis,cis,cis-11,14,17-trienoyl-CoA + CO2 + CoA | cytosol | 2.3.1.199 | ELOVL7 or ELOVL5 or ELOVL3 or ELOVL2 or ELOVL1 or ELOVL6 or ELOVL4 | 10970790
HMR_2533: Very-Long-Chain 3-Oxoacyl Coenzyme A Reductase | 3-oxoeicosa-cis,cis,cis-11,14,17-trienoyl-CoA + H+ + NADPH => (3S)-hydroxy-eicosa-cis,cis,cis-11,14,17-trienoyl-CoA + NADP+ | cytosol | 1.1.1.330 | HSD17B12 | 10970790
HMR_2535: Very-Long-Chain (3R)-3-Hydroxyacyl Coenzyme A Dehydratase | (3S)-hydroxy-eicosa-cis,cis,cis-11,14,17-trienoyl-CoA => H2O + trans,cis,cis,cis-2,11,14,17-eicosatetraenoyl-CoA | cytosol | 4.2.1.134 | HACD4 or HIGD2A or HACD1 or HACD2 or HACD3 or LOC112929026 | 10970790
HMR_2537: Very-Long-Chain Enoyl Coenzyme A Reductase | H+ + NADPH + trans,cis,cis,cis-2,11,14,17-eicosatetraenoyl-CoA => (11Z,14Z,17Z)-eicosatrienoyl-CoA + NADP+ | cytosol | 1.3.1.93 | TECRL or TECR | 10970790
HMR_2540: Very-Long-Chain 3-Oxoacyl Coenzyme A Synthase | (11Z,14Z,17Z)-eicosatrienoyl-CoA + H+ + malonyl-CoA => 3-oxo-docosa-13,16,19-all-cis-trienoyl-CoA + CO2 + CoA | cytosol | 2.3.1.199 | ELOVL7 or ELOVL5 or ELOVL3 or ELOVL2 or ELOVL1 or ELOVL6 or ELOVL4 | 10970790
HMR_2541: Very-Long-Chain 3-Oxoacyl Coenzyme A Reductase | 3-oxo-docosa-13,16,19-all-cis-trienoyl-CoA + H+ + NADPH => 3(S)-hydroxy-docosa-13,16,19-all-cis-trienoyl-CoA + NADP+ | cytosol | 1.1.1.330 | HSD17B12 | 10970790
HMR_2542: Very-Long-Chain (3R)-3-Hydroxyacyl Coenzyme A Dehydratase | 3(S)-hydroxy-docosa-13,16,19-all-cis-trienoyl-CoA => H2O + trans,cis,cis,cis-2,13,16,19-docosatetraenoyl-CoA | cytosol | 4.2.1.134 | HACD4 or HIGD2A or HACD1 or HACD2 or HACD3 or LOC112929026 | 10970790
HMR_2543: Very-Long-Chain Enoyl Coenzyme A Reductase | H+ + NADPH + trans,cis,cis,cis-2,13,16,19-docosatetraenoyl-CoA => 13,16,19-docosatrienoyl-CoA + NADP+ | cytosol | 1.3.1.93 | TECRL or TECR | 10970790
HMR_2544 | EPA + O2 => 5(S)-HpEPE | cytosol | 1.13.11.34 | ALOX5 | 10617998
HMR_2545 | 5(S)-HEPE + H2O <=> 5(S)-HpEPE + 2 H+ | cytosol | - | - | 6330066
HMR_2549 | 5(S)-HpEPE <=> H2O + leukotriene A5 | cytosol | - | - | 8847485
HMR_2550 | H2O + leukotriene A5 => 5,12-dihydroxy-(6E)-LTB5 | cytosol | - | - | 8847485
HMR_2551 | H2O + leukotriene A5 <=> leukotriene B5 | cytosol | 3.3.2.6 | LTA4H | 6330066, 6096400
HMR_2553 | H+ + leukotriene B5 + NADPH + O2 => 20-hydroxy-LTB5 + H2O + NADP+ | cytosol | 1.14.13.30 | LOC112913138 or LOC112913139 or CYP4F22 | 8847485
HMR_2552 | GSH + leukotriene A5 <=> leukotriene C5 | cytosol | 4.4.1.20 | LTC4S | 6096400, 6330066
HMR_2556 | H2O + leukotriene C5 <=> glutamate + leukotriene D5 | cytosol | 2.3.2.2 | GGT7 or GGT1 or GGT5 or GGT6 | 6096400, 6330066
HMR_2546 | 5(S)-HEPE + NADP+ <=> 5-oxo-EPE + H+ + NADPH | cytosol | 1.1.1.184 | LOC112910259 or LOC112910266 or LOC112910262 or CBR3 or LOC112926455 | 8847485
HMR_2548 | 5(S)-HEPE + NADP+ <=> 5-oxo-EPE + H+ + NADPH | peroxisome | 1.1.1.184 | LOC112910259 or LOC112910266 or LOC112910262 or CBR3 or LOC112926455 | 8847485
HMR_2555 | H+ + leukotriene B5 + NADPH + O2 => 20-hydroxy-LTB5 + H2O + NADP+ | endoplasmic reticulum | 1.14.13.30 | LOC112913138 or LOC112913139 or CYP4F22 | 8847485
HMR_2557 | EPA + O2 => 15(R)-HpEPE | cytosol | 1.14.99.1 | PTGS1 or PTGS2 | 11034610
HMR_2558: HMR 2558 | 15(R)-HpEPE => 15(S)-HpEPE | cytosol | - | - | -
HMR_2559 | 15(S)-HEPE + H2O <=> 15(S)-HpEPE + 2 H+ | cytosol | - | - | 11034610
HMR_2560: HMR 2560 | 15(R)-HEPE + H2O <=> 15(R)-HpEPE + 2 H+ | cytosol | - | - | -
HMR_2561 | 15(R)-HEPE + O2 => 5(S),6(S)-epoxy-15(R)-HEPE + H2O | cytosol | 1.13.11.34 | ALOX5 | -
HMR_2562 | 5(S),6(S)-epoxy-15(R)-HEPE + H2O => 15-epi-lipoxin B5 | cytosol | 3.3.2.9, 3.3.2.10 | EPHX1 or EPHX2 | 11034610
HMR_2563 | 5(S),6(S)-epoxy-15(R)-HEPE + H2O => 15-epi-lipoxin A5 | cytosol | 3.3.2.9, 3.3.2.10 | EPHX1 or EPHX2 | 11034610
HMR_2565 | EPA + O2 => 5(S)-HpEPE | nucleus | 1.13.11.34 | ALOX5 | 10617998
HMR_2566 | EPA + O2 => 15(R)-HpEPE | nucleus | 1.14.99.1 | PTGS1 or PTGS2 | 11034610
HMR_2567 | 15(R)-HEPE + H2O <=> 15(R)-HpEPE + 2 H+ | nucleus | - | - | -
HMR_2568 | 15(R)-HEPE + O2 => 5(S),6(S)-epoxy-15(R)-HEPE + H2O | nucleus | 1.13.11.34 | ALOX5 | 11034610
HMR_2570 | EPA + O2 => 15(R)-HpEPE | endoplasmic reticulum | 1.14.99.1 | PTGS1 or PTGS2 | 11034610
HMR_2571: HMR 2571 | 15(R)-HEPE + H2O <=> 15(R)-HpEPE + 2 H+ | endoplasmic reticulum | - | - | -
HMR_2572 | 15(R)-HEPE + O2 => 5(S),6(S)-epoxy-15(R)-HEPE + H2O | endoplasmic reticulum | 1.13.11.34 | ALOX5 | 11034610
HMR_2573 | 5(S),6(S)-epoxy-15(R)-HEPE + H2O => 15-epi-lipoxin A5 | endoplasmic reticulum | 3.3.2.9, 3.3.2.10 | EPHX1 or EPHX2 | 11034610
HMR_2574 | 5(S),6(S)-epoxy-15(R)-HEPE + H2O => 15-epi-lipoxin B5 | endoplasmic reticulum | 3.3.2.9, 3.3.2.10 | EPHX1 or EPHX2 | 11034610
HMR_2576 | EPA + O2 => 15(R)-HpEPE | peroxisome | 1.14.99.1 | PTGS1 or PTGS2 | 11034610
HMR_2577 | 15(R)-HEPE + H2O <=> 15(R)-HpEPE + 2 H+ | peroxisome | - | - | -
HMR_2578 | 15(R)-HEPE + O2 => 5(S),6(S)-epoxy-15(R)-HEPE + H2O | peroxisome | 1.13.11.34 | ALOX5 | -
HMR_2579 | 5(S),6(S)-epoxy-15(R)-HEPE + H2O => 15-epi-lipoxin A5 | peroxisome | 3.3.2.9, 3.3.2.10 | EPHX1 or EPHX2 | 11034610
HMR_2580 | 5(S),6(S)-epoxy-15(R)-HEPE + H2O => 15-epi-lipoxin B5 | peroxisome | 3.3.2.9, 3.3.2.10 | EPHX1 or EPHX2 | 11034610
HMR_2581: Prostaglandin-Endoperoxide Synthase | EPA + H+ + NADPH + 2 O2 => H2O + NADP+ + PGH3 | cytosol | 1.14.99.1 | PTGS1 or PTGS2 or TBCB | -
HMR_2583 | PGH3 <=> prostaglandin E3 | cytosol | 5.3.99.3 | PTGES2 or PTGES | 12234478
HMR_2582 | EPA + H+ + NADPH + 2 O2 => H2O + NADP+ + PGH3 | nucleus | 1.14.99.1 | PTGS1 or PTGS2 or TBCB | -
HMR_2584 | PGH3 <=> prostaglandin E3 | nucleus | 5.3.99.3 | PTGES2 or PTGES | 12234478
HMR_2586 | (18R)-HEPE + O2 => 5,6-epoxy,(18R)-HEPE + H2O | cytosol | 1.13.11.34 | ALOX5 | -
HMR_2587 | 5,12,18R-TriHEPE <=> 5,6-epoxy,(18R)-HEPE + H2O | cytosol | - | - | 11034610
HMR_2588 | (18R)-hydroxy-(5Z,8Z,11Z,14Z,16E)-eicosapentaenoic acid + O2 <=> 5,6-epoxy,(18R)-HEPE + H2O | cytosol | 1.13.11.34 | ALOX5 | 11034610

Genes: FADS3, FADS2, FADS1, ELOVL7, ELOVL5, ELOVL3, ELOVL2, ELOVL1, ELOVL6, ELOVL4, HSD17B12, HACD4, HIGD2A, HACD1, HACD2, HACD3, LOC112929026, TECRL, TECR, ACOX1, ACOX3, ECI1, EHHADH, HADHA, ECI2, ACAA1, HSD17B4, MYO5B, ALOX5, LOC112910259, LOC112910266, LOC112910262, CBR3, LOC112926455, LTA4H, LTC4S, LOC112913138, LOC112913139, CYP4F22, GGT7, GGT1, GGT5, GGT6, PTGS1, PTGS2, EPHX1, EPHX2, TBCB, PTGES2, PTGES